Valine, leucine, and isoleucine metabolism in Bifidobacterium longum ERR2230158
Subsystem of AGORA2 Bifidobacterium longum ERR2230158, a genome-scale metabolic model of Bifidobacterium longum ERR2230158, version 2.01. It holds 24 reactions and 12 genes.

1. (R)-2,3-Dihydroxy-3-methylpentanoate:NADP+ oxidoreductase, EC 1.1.1.86
   (R)-2,3-Dihydroxy-3-methylpentanoate + NADP+ <=> (R)-3-Hydroxy-3-methyl-2-oxopentanoate + H+ + NADPH  (cytosol)
   Genes: ERR2230158.contigs.RAST.CDS.1423 or ERR2230158.contigs.RAST.CDS.1425

2. (S)-2-Aceto-2-hydroxybutanoate isomerase, EC 1.1.1.86, 5.4.99.3
   (S)-2-Aceto-2-hydroxybutanoate <=> (R)-3-Hydroxy-3-methyl-2-oxopentanoate  (cytosol)
   Genes: ERR2230158.contigs.RAST.CDS.1423 or ERR2230158.contigs.RAST.CDS.1425

3. dihydroxy-acid dehydratase (2,3-dihydroxy-3-methylbutanoate), EC 4.2.1.9
   (R)-2,3-Dihydroxy-3-methylbutanoate => 3-methyl-2-oxobutanoate + H2O  (cytosol)
   Genes: ERR2230158.contigs.RAST.CDS.1443

4. 3-methyl-2-oxobutanoate synthase, EC 2.3.3.13, 4.1.3.12
   3-Carboxy-3-hydroxy-4-methylpentanoate + CoA + H+ <=> 3-methyl-2-oxobutanoate + Acetyl-CoA + H2O  (cytosol)
   Genes: ERR2230158.contigs.RAST.CDS.1384

5. Valine Transaminase, EC 2.6.1.42, 2.6.1.6
   2-Oxoglutarate + L-valine <=> 3-methyl-2-oxobutanoate + L-glutamate  (cytosol)
   Genes: ERR2230158.contigs.RAST.CDS.1610

6. Valine-pyruvate aminotransferase, reversible, EC 2.6.1.66
   Pyruvate + L-valine <=> 3-methyl-2-oxobutanoate + L-alanine  (cytosol)
   Genes: ERR2230158.contigs.RAST.CDS.1910

7. Isoleucine Transaminase, EC 2.6.1.42
   2-Oxoglutarate + L-isoleucine <=> 3-methyl-2-oxopentanoate + L-glutamate  (cytosol)
   Genes: ERR2230158.contigs.RAST.CDS.1610

8. 2-oxoisovalerate dehydrogenase (acylating; 3-methyl-2-oxopentanoate), EC 1.2.1.25
   3-methyl-2-oxopentanoate + CoA + NAD+ => 2-methylbutanoyl-CoA(4-) + CO2 + NADH  (cytosol)

9. Leucine Transaminase, EC 2.6.1.42, 2.6.1.6, 2.6.1.67
   2-Oxoglutarate + L-leucine <=> 4-methyl-2-oxopentanoate + L-glutamate  (cytosol)
   Genes: ERR2230158.contigs.RAST.CDS.1610

10. 2-oxoisovalerate dehydrogenase (acylating; 4-methyl-2-oxopentaoate), EC 1.2.1.25
   4-methyl-2-oxopentanoate + CoA + NAD+ <=> CO2 + Isovaleryl-CoA + NADH  (cytosol)

11. Alpha-ketovalerate biosynthesis
   2-Oxobutanoate + Acetyl-CoA + H2O + NAD+ => alpha-Ketovalerate + CO2 + CoA + H+ + NADH  (cytosol)

12. L-norvaline biosynthesis
   alpha-Ketovalerate + NADH + Ammonium => H2O + NAD+ + L-Norvaline  (cytosol)

13. L-norvaline decarboxylase
   H+ + L-Norvaline => n-butylamine + CO2  (cytosol)

14. Dihydroxy-acid dehydratase (2,3-dihydroxy-3-methylpentanoate), EC 4.2.1.9
   (R)-2,3-Dihydroxy-3-methylpentanoate => 3-methyl-2-oxopentanoate + H2O  (cytosol)
   Genes: ERR2230158.contigs.RAST.CDS.1443

15. 3 hydroxyisobutyrate dehydrogenase, EC 1.1.1.31
   3-hydroxy-2-methylpropanoate + NAD+ => 2-methyl-3-oxopropanoate + H+ + NADH  (cytosol)
   Genes: ERR2230158.contigs.RAST.CDS.1532

16. 3-isopropylmalate dehydrogenase (EC 1.1.1.85)
   3-Carboxy-2-hydroxy-4-methylpentanoate + NAD+ <=> 3-Carboxy-4-methyl-2-oxopentanoate + H+ + NADH  (cytosol)
   Genes: ERR2230158.contigs.RAST.CDS.108

17. 3-isopropylmalate dehydratase, EC 4.2.1.33
   3-Carboxy-2-hydroxy-4-methylpentanoate <=> 2-Isopropylmaleate + H2O  (cytosol)
   Genes: ERR2230158.contigs.RAST.CDS.456 or ERR2230158.contigs.RAST.CDS.457 or (ERR2230158.contigs.RAST.CDS.456 and ERR2230158.contigs.RAST.CDS.457)

18. 2-isopropylmalate hydratase, EC 4.2.1.33
   2-Isopropylmaleate + H2O <=> 3-Carboxy-3-hydroxy-4-methylpentanoate  (cytosol)
   Genes: ERR2230158.contigs.RAST.CDS.456 or ERR2230158.contigs.RAST.CDS.457 or (ERR2230158.contigs.RAST.CDS.457 and ERR2230158.contigs.RAST.CDS.456)

19. ketol-acid reductoisomerase (2,3-dihydroxy-3-methylbutanoate), EC 1.1.1.86
   (R)-2,3-Dihydroxy-3-methylbutanoate + NADP+ <=> (S)-2-Acetolactate + H+ + NADPH  (cytosol)
   Genes: ERR2230158.contigs.RAST.CDS.1423 or ERR2230158.contigs.RAST.CDS.1425

20. 2-Acetolactate pyruvate-lyase (carboxylating), EC 2.2.1.6
   (S)-2-Acetolactate + Thiamine diphosphate <=> Hydroxy ethyl Thiamin diphosphate + Pyruvate  (cytosol)
   Genes: ERR2230158.contigs.RAST.CDS.146 and ERR2230158.contigs.RAST.CDS.147

21. (S)-2-Aceto-2-hydroxybutanoate pyruvate-lyase (carboxylating), EC 2.2.1.6
   2-Oxobutanoate + Hydroxy ethyl Thiamin diphosphate <=> (S)-2-Aceto-2-hydroxybutanoate + Thiamine diphosphate  (cytosol)
   Genes: ERR2230158.contigs.RAST.CDS.147 and ERR2230158.contigs.RAST.CDS.146

22. pyruvatethiamin diphosphate acetaldehydetransferase, EC 2.2.1.6
   H+ + Pyruvate + Thiamine diphosphate => CO2 + Hydroxy ethyl Thiamin diphosphate  (cytosol)
   Genes: ERR2230158.contigs.RAST.CDS.146 and ERR2230158.contigs.RAST.CDS.147

23. (S)-2-Acetolactate isomerase, EC 5.4.99.3, 1.1.1.86
   (S)-2-Acetolactate <=> 2-Oxo-3-hydroxyisovalerate  (cytosol)
   Genes: ERR2230158.contigs.RAST.CDS.1423 or ERR2230158.contigs.RAST.CDS.1425

24. ketol-acid reductoisomerase (2,3-dihydroxy-3-methylbutanoate), EC 1.1.1.86
   (R)-2,3-Dihydroxy-3-methylbutanoate + NADP+ <=> 2-Oxo-3-hydroxyisovalerate + H+ + NADPH  (cytosol)
   Genes: ERR2230158.contigs.RAST.CDS.1425 or ERR2230158.contigs.RAST.CDS.1423

Genes: ERR2230158.contigs.RAST.CDS.1423, ERR2230158.contigs.RAST.CDS.1425, ERR2230158.contigs.RAST.CDS.1384, ERR2230158.contigs.RAST.CDS.147, ERR2230158.contigs.RAST.CDS.146, ERR2230158.contigs.RAST.CDS.1443, ERR2230158.contigs.RAST.CDS.1532, ERR2230158.contigs.RAST.CDS.1610, ERR2230158.contigs.RAST.CDS.108, ERR2230158.contigs.RAST.CDS.456, ERR2230158.contigs.RAST.CDS.457, ERR2230158.contigs.RAST.CDS.1910